# Exopolysaccharide biosynthesis - Klebsiella electrica
KEGG pathway ree00543
Organism: Klebsiella electrica (Prokaryotes > Bacteria > Enterobacteria > Klebsiella)
Genes are placed on KEGG's reference pathway by orthology. The organism may not use every step.
Class: Metabolism > Glycan biosynthesis and metabolism

Extracellular polysaccharides or exopolysaccharides (EPS) are diverse macromolecules synthesized by microorganisms and secreted into the surrounding environment. Major parts of biofilms for bacterial communities are formed by exopolysaccharides, such as colonic acid, alginate, Psl polysaccharide, poly-N-acetyl-glucosamine and vibrio polysaccharide. Other examples of EPSs include amylovoran and stewartan in plant-pathogenic bacteria, as well as industrially used xanthan.

Genes:
  wcaJ (electrica_01668): UDP-glucose:undecaprenyl-phosphate glucose-1-phosphate transferase [K03606; EC 2.7.8.31]
  wecA (electrica_04903): Undecaprenyl-phosphate alpha-N-acetylglucosaminyl 1-phosphate transferase [K02851; EC 2.7.8.33, 2.7.8.35]
  tagA (electrica_04894): Putative N-acetylmannosaminyltransferase [K02852; EC 2.4.1.180]
  wecF (electrica_04896): 4-alpha-L-fucosyltransferase [K12582; EC 2.4.1.325]
  cysE (electrica_00138): Serine acetyltransferase [K00640; EC 2.3.1.30]
